7,8-dihydroneopterin triphosphate biosynthesis in Terriglobus albidus

Class: Cofactor biosynthesis. Proteins placed by automatic annotation (unreviewed entries).

Sub-pathway: 7,8-dihydroneopterin triphosphate from GTP
Step 1 of 1: GTP cyclohydrolase I (EC 3.5.4.16). Genes: folE (FTW19_17860, A0A5B9EEY0)
  GTP + H2O = 7,8-dihydroneopterin 3'-triphosphate + formate + H(+) [RHEA:17473]
